Pathway: Ribosome - Vespa crabro (European hornet)
KEGG pathway vcrb03010
Organism: Vespa crabro (European hornet) (Eukaryotes > Animals > Insects > Hymenoptera)
Genes are placed on KEGG's reference pathway by orthology. The organism may not use every step.
Class: Genetic Information Processing > Translation

Genes:
  124428907: small subunit ribosomal RNA [K01979]
  124428908: small subunit ribosomal RNA [K01979]
  124428909: small subunit ribosomal RNA [K01979]
  124428910: small subunit ribosomal RNA [K01979]
  124428911: small subunit ribosomal RNA [K01979]
  124428912: small subunit ribosomal RNA [K01979]
  124428913: small subunit ribosomal RNA [K01979]
  124428914: small subunit ribosomal RNA [K01979]
  124428915: small subunit ribosomal RNA [K01979]
  124428917: small subunit ribosomal RNA [K01979]
  124428918: small subunit ribosomal RNA [K01979]
  124428919: small subunit ribosomal RNA [K01979]
  124428920: small subunit ribosomal RNA [K01979]
  124428921: small subunit ribosomal RNA [K01979]
  124428922: small subunit ribosomal RNA [K01979]
  124428923: small subunit ribosomal RNA [K01979]
  124428924: small subunit ribosomal RNA [K01979]
  124428926: large subunit ribosomal RNA [K01982]
  124428927: large subunit ribosomal RNA [K01982]
  124428928: large subunit ribosomal RNA [K01982]
  124432548: 5S ribosomal RNA [K01981]
  124432549: 5S ribosomal RNA [K01981]
  124432550: 5S ribosomal RNA [K01981]
  124432551: 5S ribosomal RNA [K01981]
  124432554: 5S ribosomal RNA [K01981]
  124432561: 5S ribosomal RNA [K01981]
  124432562: 5S ribosomal RNA [K01981]
  124432564: 5S ribosomal RNA [K01981]
  124432565: 5S ribosomal RNA [K01981]
  124432566: 5S ribosomal RNA [K01981]
  124432567: 5S ribosomal RNA [K01981]
  124432568: 5S ribosomal RNA [K01981]
  124432569: 5S ribosomal RNA [K01981]
  124432570: 5S ribosomal RNA [K01981]
  124432571: 5S ribosomal RNA [K01981]
  124432572: 5S ribosomal RNA [K01981]
  124432573: 5S ribosomal RNA [K01981]
  124432574: 5S ribosomal RNA [K01981]
  124432575: 5S ribosomal RNA [K01981]
  124432576: 5S ribosomal RNA [K01981]
  124432577: 5S ribosomal RNA [K01981]
  124432578: 5S ribosomal RNA [K01981]
  124432581: 5S ribosomal RNA [K01981]
  124432582: 5S ribosomal RNA [K01981]
  124432583: 5S ribosomal RNA [K01981]
  124432584: 5S ribosomal RNA [K01981]
  124432585: 5S ribosomal RNA [K01981]
  124432586: 5S ribosomal RNA [K01981]
  124432587: 5S ribosomal RNA [K01981]
  124432588: 5S ribosomal RNA [K01981]
  124432589: 5S ribosomal RNA [K01981]
  124432590: 5S ribosomal RNA [K01981]
  124432591: 5S ribosomal RNA [K01981]
  124432592: 5S ribosomal RNA [K01981]
  124432593: 5S ribosomal RNA [K01981]
  124432594: 5S ribosomal RNA [K01981]
  124432595: 5S ribosomal RNA [K01981]
  124432597: 5S ribosomal RNA [K01981]
  124432598: 5S ribosomal RNA [K01981]
  124432599: 5S ribosomal RNA [K01981]
  124432600: 5S ribosomal RNA [K01981]
  124432601: 5S ribosomal RNA [K01981]
  124432602: 5S ribosomal RNA [K01981]
  124432603: 5S ribosomal RNA [K01981]
  124432604: 5S ribosomal RNA [K01981]
  124432605: 5S ribosomal RNA [K01981]
  124432606: 5S ribosomal RNA [K01981]
  124432607: 5S ribosomal RNA [K01981]
  124432608: 5S ribosomal RNA [K01981]
  124432609: 5S ribosomal RNA [K01981]
  124432610: 5S ribosomal RNA [K01981]
  124432611: 5S ribosomal RNA [K01981]
  124432613: 5S ribosomal RNA [K01981]
  124428894: 5.8S ribosomal RNA [K01986]
  124428895: 5.8S ribosomal RNA [K01986]
  124428896: 5.8S ribosomal RNA [K01986]
  124428897: 5.8S ribosomal RNA [K01986]
  124428898: 5.8S ribosomal RNA [K01986]
  124428899: 5.8S ribosomal RNA [K01986]
  124428900: 5.8S ribosomal RNA [K01986]
  124428901: 5.8S ribosomal RNA [K01986]
  124428902: 5.8S ribosomal RNA [K01986]
  124428903: 5.8S ribosomal RNA [K01986]
  124428904: 5.8S ribosomal RNA [K01986]
  124428905: 5.8S ribosomal RNA [K01986]
  124428916: 5.8S ribosomal RNA [K01986]
  124428925: 5.8S ribosomal RNA [K01986]
  124428934: 5.8S ribosomal RNA [K01986]
  sta (124425807): 40S ribosomal protein SA [K02998]
  RpS2 (124423266): 40S ribosomal protein S2 [K02981]
  RpS3 (124423936): 40S ribosomal protein S3 [K02985]
  RpS3A (124422647): 40S ribosomal protein S3a [K02984]
  RpS4 (124423771): 40S ribosomal protein S4 [K02987]
  RpS5a (124424168): 40S ribosomal protein S5 [K02989]
  124430138: 40S ribosomal protein S6-like [K02991]
  RpS6 (124430154): 40S ribosomal protein S6-like isoform X1 [K02991]
  RpS7 (124421842): 40S ribosomal protein S7 [K02993]
  124422853: 40S ribosomal protein S8 [K02995]
  RpS8 (124422967): 40S ribosomal protein S8 [K02995]
  RpS9 (124421838): 40S ribosomal protein S9 [K02997]
  124426579: 40S ribosomal protein S10-like [K02947]
  124428439: 40S ribosomal protein S10-like [K02947]
  RpS11 (124426263): 40S ribosomal protein S11 [K02949]
  RpS12 (124432234): 40S ribosomal protein S12 isoform X1 [K02951]
  124422635: 40S ribosomal protein S13-like [K02953]
  RpS13 (124422787): 40S ribosomal protein S13 [K02953]
  Rps14 (124426566): 40S ribosomal protein S14a [K02955]
  RpS15 (124425865): 40S ribosomal protein S15 [K02958]
  124422332: 40S ribosomal protein S15Aa [K02957]
  124429830: 40S ribosomal protein S16-like [K02960]
  124429866: 40S ribosomal protein S16 [K02960]
  RpS17 (124432167): 40S ribosomal protein S17 [K02962]
  RpS18 (124421662): 40S ribosomal protein S18 [K02964]
  124431340: 40S ribosomal protein S19-like [K02966]
  RpS20 (124429808): 40S ribosomal protein S20 [K02969]
  RpS21 (124425942): 40S ribosomal protein S21 [K02971]
  124423520: 40S ribosomal protein S23 [K02973]
  RpS23 (124423691): 40S ribosomal protein S23 [K02973]
  RpS24 (124430259): 40S ribosomal protein S24 [K02974]
  RpS25 (124429051): 40S ribosomal protein S25 isoform X1 [K02975]
  RpS26 (124422170): 40S ribosomal protein S26 isoform X1 [K02976]
  RpS27 (124430038): 40S ribosomal protein S27 [K02978]
  RpS27A (124424559): ubiquitin-40S ribosomal protein S27a [K02977]
  RpS28b (124424941): 40S ribosomal protein S28 [K02979]
  124427811: 40S ribosomal protein S28-like [K02979]
  RpS29 (124431217): 40S ribosomal protein S29 [K02980]
  RpS30 (124426642): uncharacterized protein LOC124426642 [K02983]
  Rack1 (124433128): guanine nucleotide-binding protein subunit beta-like protein [K14753]
  mRpS2 (124430375): 28S ribosomal protein S2, mitochondrial [K02967]
  mRpS5 (124421531): 28S ribosomal protein S5, mitochondrial [K02988]
  mRpS6 (124430566): probable 28S ribosomal protein S6, mitochondrial [K02990]
  mRpS7 (124427889): 28S ribosomal protein S7, mitochondrial [K02992]
  mRpS9 (124427534): 28S ribosomal protein S9, mitochondrial [K02996]
  mRpS10 (124423861): 28S ribosomal protein S10, mitochondrial [K02946]
  mRpS11 (124425999): 30S ribosomal protein S11 [K02948]
  mRpS14 (124426874): 28S ribosomal protein S14, mitochondrial [K02954]
  bonsai (124432076): 28S ribosomal protein S15, mitochondrial [K02956]
  mRpS16 (124430585): probable 28S ribosomal protein S16, mitochondrial [K02959]
  mRpS17 (124428820): 28S ribosomal protein S17, mitochondrial [K02961]
  mRpS18C (124422765): 28S ribosomal protein S18c, mitochondrial [K02963]
  mRpS18A (124428654): 39S ribosomal protein S18a, mitochondrial [K02963]
  mRpS21 (124433071): 28S ribosomal protein S21, mitochondrial [K02970]
  mRpS18B (124431530): 28S ribosomal protein S18b, mitochondrial [K16174]
  mRpS22 (124430098): 28S ribosomal protein S22, mitochondrial [K17401]
  mRpS23 (124424126): 28S ribosomal protein S23, mitochondrial [K17402]
  mRpS24 (124426333): 28S ribosomal protein S24, mitochondrial isoform X1 [K17403]
  mRpS25 (124425163): probable 28S ribosomal protein S25, mitochondrial [K17404]
  mRpS26 (124424180): probable 28S ribosomal protein S26, mitochondrial [K17405]
  124430539: 28S ribosomal protein S27, mitochondrial-like [K17406]
  mRpS29 (124425441): 28S ribosomal protein S29, mitochondrial [K17408]
  mRpS30 (124427164): 28S ribosomal protein S30, mitochondrial [K17409]
  mRpS31 (124421522): 28S ribosomal protein S31, mitochondrial [K17410]
  mRpS33 (124429517): 28S ribosomal protein S33, mitochondrial [K17411]
  mRpS34 (124428210): uncharacterized protein LOC124428210 [K17412]
  mRpS35 (124427292): 28S ribosomal protein S35, mitochondrial [K17413]
  124427904: uncharacterized protein LOC124427904 isoform X1 [K17414]
  RpL3 (124421617): 60S ribosomal protein L3 [K02925]
  RpL4 (124423827): 60S ribosomal protein L4 [K02930]
  RpL5 (124422209): 60S ribosomal protein L5-like [K02932]
  124428309: 60S ribosomal protein L6-like [K02934]
  RpL6 (124429982): 60S ribosomal protein L6-like isoform X1 [K02934]
  RpL7 (124426147): 60S ribosomal protein L7 [K02937]
  RpL7A (124429644): 60S ribosomal protein L7a [K02936]
  RpL8 (124424403): 60S ribosomal protein L8 [K02938]
  RpL9 (124431263): 60S ribosomal protein L9 [K02940]
  RpL10 (124424221): 60S ribosomal protein L10 [K02866]
  RpL10Ab (124422713): 60S ribosomal protein L10a [K02865]
  RpL11 (124429742): 60S ribosomal protein L11 [K02868]
  RpL12 (124432766): 60S ribosomal protein L12 [K02870]
  RpL13 (124421655): 60S ribosomal protein L13 [K02873]
  RpL13A (124427012): 60S ribosomal protein L13a isoform X1 [K02872]
  RpL14 (124423871): 60S ribosomal protein L14 isoform X1 [K02875]
  RpL15 (124424894): 60S ribosomal protein L15 [K02877]
  RpL17 (124425418): 60S ribosomal protein L17 [K02880]
  124430904: 60S ribosomal protein L18-like [K02883]
  124430905: 60S ribosomal protein L18 [K02883]
  RpL18A (124431335): 60S ribosomal protein L18a [K02882]
  RpL19 (124428975): 60S ribosomal protein L19 [K02885]
  RpL21 (124428650): 60S ribosomal protein L21 [K02889]
  124422278: 60S ribosomal protein L22-like [K02891]
  RpL23 (124433037): 60S ribosomal protein L23 [K02894]
  RpL23A (124430242): 60S ribosomal protein L23a [K02893]
  RpL24-like (124424497): probable ribosome biogenesis protein RLP24 [K02896]
  RpL24 (124425276): 60S ribosomal protein L24 [K02896]
  124431900: 60S ribosomal protein L26-like [K02898]
  124431901: 60S ribosomal protein L26-like [K02898]
  RpL27 (124421583): 60S ribosomal protein L27 [K02901]
  RpL27A (124425132): 60S ribosomal protein L27a [K02900]
  RpL28 (124430435): 60S ribosomal protein L28 [K02903]
  RpL29 (124421825): 60S ribosomal protein L29 [K02905]
  RpL30 (124426780): 60S ribosomal protein L30 [K02908]
  RpL31 (124426089): 60S ribosomal protein L31 [K02910]
  RpL32 (124426006): 60S ribosomal protein L32 [K02912]
  124427288: 60S ribosomal protein L34-like [K02915]
  RpL35 (124426418): 60S ribosomal protein L35 [K02918]
  RpL35A (124430657): 60S ribosomal protein L35a [K02917]
  124430602: 60S ribosomal protein L36-like [K02920]
  124430917: 60S ribosomal protein L36-like isoform X1 [K02920]
  RpL37a (124429607): 60S ribosomal protein L37 [K02922]
  RpL37A (124431961): 60S ribosomal protein L37a [K02921]
  RpL38 (124424685): 60S ribosomal protein L38 [K02923]
  RpL40 (124427817): ubiquitin-60S ribosomal protein L40 [K02927]
  RpL36A (124424975): 60S ribosomal protein L44 [K02929]
  RpLP0 (124432762): 60S acidic ribosomal protein P0 [K02941]
  RpLP1 (124430484): 60S acidic ribosomal protein P1 [K02942]
  RpLP2 (124431007): 60S acidic ribosomal protein P2 [K02943]
  mRpL1 (124429043): 50S ribosomal protein L1 isoform X1 [K02863]
  mRpL2 (124426849): 39S ribosomal protein L2, mitochondrial [K02886]
  mRpL3 (124421591): 39S ribosomal protein L3, mitochondrial isoform X1 [K02906]
  mRpL4 (124426388): 39S ribosomal protein L4, mitochondrial [K02926]
  mRpL9 (124430981): 39S ribosomal protein L9, mitochondrial [K02939]
  mRpL10 (124428380): 39S ribosomal protein L10, mitochondrial [K02864]
  mRpL11 (124424157): 39S ribosomal protein L11, mitochondrial [K02867]
  mRpL12 (124422786): 54S ribosomal protein L12, mitochondrial [K02935]
  mRpL13 (124421581): 39S ribosomal protein L13, mitochondrial [K02871]
  mRpL14 (124425139): 39S ribosomal protein L14, mitochondrial [K02874]
  mRpL15 (124428649): 39S ribosomal protein L15, mitochondrial [K02876]
  mRpL16 (124432274): 39S ribosomal protein L16, mitochondrial [K02878]
  mRpL17 (124432771): 39S ribosomal protein L17, mitochondrial [K02879]
  mRpL18 (124424662): 39S ribosomal protein L18, mitochondrial [K02881]
  mRpL19 (124426416): 39S ribosomal protein L19, mitochondrial [K02884]
  mRpL20 (124429668): 39S ribosomal protein L20, mitochondrial [K02887]
  mRpL21 (124422957): 39S ribosomal protein L21, mitochondrial [K02888]
  mRpL22 (124428182): 39S ribosomal protein L22, mitochondrial [K02890]
  mRpL23 (124427823): probable 39S ribosomal protein L23, mitochondrial [K02892]
  mRpL24 (124429926): probable 39S ribosomal protein L24, mitochondrial [K02895]
  mRpL27 (124427602): 50S ribosomal protein L27 [K02899]
  mRpL28 (124432961): 39S ribosomal protein L28, mitochondrial [K02902]
  mRpL30 (124428716): 39S ribosomal protein L30, mitochondrial [K02907]
  mRpL32 (124425736): 39S ribosomal protein L32, mitochondrial [K02911]
  mRpL33 (124426952): 39S ribosomal protein L33, mitochondrial [K02913]
  mRpL34 (124431543): uncharacterized protein LOC124431543 [K02914]
  mRpL35 (124425901): 39S ribosomal protein L35, mitochondrial [K02916]
  mRpL37 (124426542): 39S ribosomal protein L37, mitochondrial [K17418]
  mRpL38 (124427500): 39S ribosomal protein L38, mitochondrial [K17419]
  mRpL39 (124427298): 39S ribosomal protein L39, mitochondrial [K17420]
  mRpL40 (124432826): 39S ribosomal protein L40, mitochondrial isoform X1 [K17421]
  mRpL41 (124430730): 39S ribosomal protein L41, mitochondrial [K17422]
  mRpL42 (124421666): 39S ribosomal protein L42, mitochondrial [K17423]
  mRpL43 (124427085): 39S ribosomal protein L43, mitochondrial [K17424]
  mRpL44 (124431004): 39S ribosomal protein L44, mitochondrial [K17425; EC 3.1.26.-]
  mRpL45 (124428214): probable 39S ribosomal protein L45, mitochondrial [K17426]
  mRpL46 (124432090): 39S ribosomal protein L46, mitochondrial [K17427]
  mRpL47 (124428300): 39S ribosomal protein L47, mitochondrial [K17428]
  mRpL48 (124432830): 39S ribosomal protein L48, mitochondrial [K17429]
  mRpL49 (124426131): probable 39S ribosomal protein L49, mitochondrial [K17430]
  mRpL50 (124428119): uncharacterized protein LOC124428119 isoform X1 [K17431]
  mRpL51 (124428463): 39S ribosomal protein L51, mitochondrial [K17432]
  mRpL52 (124423979): 39S ribosomal protein L52, mitochondrial [K17433]
  mRpL53 (124426779): uncharacterized protein LOC124426779 [K17434]
  mRpL54 (124431018): 39S ribosomal protein L54, mitochondrial [K17435]
  mRpL55 (124428466): 39S ribosomal protein L55, mitochondrial [K17436]
